Organism: Paenalicyclobacillus ferrooxydans. Proteins placed by automatic annotation (unreviewed entries).

Sub-pathway: phenylpyruvate from prephenate
Step 1 of 1: prephenate dehydratase (EC 4.2.1.51). Genes: AN477_05215 (A0A0P9F0M8)
  prephenate + H(+) = 3-phenylpyruvate + CO2 + H2O [RHEA:21648]

Pathway: L-phenylalanine biosynthesis (amino-acid biosynthesis) in Paenalicyclobacillus ferrooxydans.
